Organism: Micromonas commoda
Source: MapMan bin assignment (PLAZA 5.0)

Genes assigned to this bin (2):
- MCO14G328
- MCO11G340

MapMan bin: Coenzyme metabolism > tetrapyrrol biosynthesis > 5-aminolevulinic acid formation > glutamyl-tRNA reductase regulation > regulatory factor (FLU)
Identifier: 7.12.1.3.1
Parent bin: Coenzyme metabolism > tetrapyrrol biosynthesis > 5-aminolevulinic acid formation > glutamyl-tRNA reductase regulation
